Path2Models BMID000000141258: Sulfur metabolism
Organism: Ustilago maydis (strain 521 / FGSC 9021)
12 reactions and 9 genes.
The model assigns no subsystems; reactions are grouped by the KEGG pathway of their KEGG reaction, so a group may be only a fragment of its pathway. Arrows are two-way because the pipeline did not curate directions.

- acetate + L-cysteine zwitterion <-> O-acetyl-L-serine zwitterion + hydrogen sulfide in the intracellular. O3-acetyl-L-serine:hydrogen-sulfide 2-amino-2-carboxyethyltransferase (EC 2.5.1.47, 2.5.1.49, 2.5.1.65, 4.2.99.8), encoded by UM02218_1 or UM06345_1. KEGG R00897.
- O-succinyl-L-homoserinate(1-) + hydrogen sulfide <-> homocysteine zwitterion + succinate(2-) in the intracellular. O4-succinyl-L-homoserine:hydrogen sulfide S-(3-amino-3-carboxypropyl)transferase (EC 2.5.1.-, 2.5.1.48, 4.2.99.9), encoded by UM04053_1. KEGG R01288.
- 3 H2O + 3 NADP(+) + hydrogen sulfide <-> 3 H(+) + 3 NADPH + HSO(3)(-) in the intracellular. hydrogen-sulfide:NADP+ oxidoreductase (EC 1.8.1.2, 1.8.2.2), encoded by UM02922_1 or UM03576_1. KEGG R00858.
- H(+) + thioredoxin disulfide + adenosine 3',5'-bisphosphate + HSO(3)(-) <-> thioredoxin + 3'-phosphoadenosine-5'-phosphosulfate in the intracellular. adenosine 3',5'-bisphosphate,sulfite:oxidized-thioredoxin oxidoreductase (3'-phosphoadenosine-5'-phosphosulfate -forming) (EC 1.8.4.8), encoded by UM02942_1. KEGG R02021.
- H2O + 3'-phosphoadenosine-5'-phosphosulfate <-> adenosine 5'-phosphosulfate + phosphate in the intracellular. 3'-Phospho-5'-adenylyl sulfate 3'-phosphohydrolase (EC 3.1.3.7), encoded by UM01664_1. KEGG R00508.
- H(+) + ATP + sulfate <-> diphosphate(3-) + adenosine 5'-phosphosulfate in the intracellular. ATP:sulfate adenylyltransferase (EC 2.7.7.4), encoded by UM05103_1. KEGG R00529.
- H(+) + 3'-phosphoadenosine-5'-phosphosulfate + ADP <-> adenosine 5'-phosphosulfate + ATP in the intracellular. ATP:adenylylsulfate 3'-phosphotransferase (EC 2.7.1.25), encoded by UM01664_1. KEGG R00509.
- H(+) + sulfate + ADP <-> adenosine 5'-phosphosulfate + phosphate in the intracellular. ADP:sulfate adenylyltransferase (EC 2.7.7.5), encoded by UM05103_1. KEGG R00530.
- H2O + adenosine 5'-phosphosulfate <-> 2 H(+) + AMP + sulfate in the intracellular. Adenylylsulfate sulfohydrolase (EC 3.6.2.1), encoded by UM05103_1. KEGG R00531.
- H2O + dioxygen + HSO(3)(-) <-> H(+) + hydrogen peroxide + sulfate in the intracellular. Sulfite:oxygen oxidoreductase (EC 1.8.3.1), encoded by UM02399_1. KEGG R00533.
- 8 H(+) + 3 reduced ferredoxin + HSO(3)(-) <-> 3 oxidized ferredoxin + 3 H2O + hydrogen sulfide in the intracellular. Hydrogen-sulfide:ferredoxin oxidoreductase (EC 1.8.7.1), encoded by UM02922_1 or UM03576_1. KEGG R00859.
- 3 H2O + hydrogen sulfide + an oxidized electron acceptor <-> 6 H(+) + AH2 + HSO(3)(-) in the intracellular. hydrogen-sulfide:acceptor oxidoreductase (EC 1.8.99.1), encoded by UM02922_1 or UM03576_1. KEGG R00861.